Organism: Mycobacterium pseudokansasii. Proteins placed by automatic annotation (unreviewed entries).

Member: dTDP-4-dehydrorhamnose 3,5-epimerase (EC 5.1.3.13). Genes: rmlC (LAUMK142_01044, A0A498QLB4)
  dTDP-4-dehydro-6-deoxy-alpha-D-glucose = dTDP-4-dehydro-beta-L-rhamnose [RHEA:16969]
Other members. Genes: rmlD (LAUMK142_01289, A0A498QMQ3)

Pathway: dTDP-L-rhamnose biosynthesis (carbohydrate biosynthesis) in Mycobacterium pseudokansasii.
